Ubiquinone and other terpenoid-quinone biosynthesis in Butyricimonas virosa DSM 23226
Subsystem of AGORA2 Butyricimonas virosa DSM 23226, a genome-scale metabolic model of Butyricimonas virosa DSM 23226, version 2.01. It holds 9 reactions and 8 genes.

1. S-adenosylmethione:2-demthylmenaquinone methyltransferase (menaquinone 8)
   2-Demethylmenaquinone 8 + S-Adenosyl-L-methionine <-> S-Adenosyl-L-homocysteine + H+ + Menaquinone 8  (cytosol)
   Genes: g.207074.CDS.2433 or g.207074.CDS.2528
   MetaNetX MNXR68360

2. 2-heptaprenyl-1,4-naphthoquinone methyltransferase (EC 2.1.1.163), EC 2.1.1.-
   S-Adenosyl-L-methionine + Demethylphylloquinone <-> S-Adenosyl-L-homocysteine + H+ + phylloquinone  (cytosol)
   Genes: g.207074.CDS.2433 or g.207074.CDS.2528
   MetaNetX MNXR74897

3. isochorismate synthase, EC 5.4.99.6
   chorismate <-> Isochorismate  (cytosol)
   Genes: g.207074.CDS.2836 or g.207074.CDS.2836 or g.207074.CDS.2836
   MetaNetX MNXR3070

4. 2-succinyl-5-enolpyruvyl-6-hydroxy-3-cyclohexene-1-carboxylic-acid synthase, EC 2.2.1.9
   2-Oxoglutarate + H+ + Isochorismate -> 2-Succinyl-5-enolpyruvyl-6-hydroxy-3-cyclohexene-1-carboxylate + CO2  (cytosol)
   Genes: g.207074.CDS.2765
   MetaNetX MNXR57284

5. O-succinylbenzoate-CoA synthase, EC 4.2.1.-
   2-Succinyl-6-hydroxy-2,4-cyclohexadiene-1-carboxylate -> H2O + o-Succinylbenzoate  (cytosol)
   Genes: g.207074.CDS.2926
   MetaNetX MNXR4945

6. o-succinylbenzoate-CoA ligase, EC 6.2.1.26
   ATP + CoA + o-Succinylbenzoate -> AMP + Diphosphate + O-Succinylbenzoyl-CoA  (cytosol)
   Genes: g.207074.CDS.2456
   MetaNetX MNXR4944

7. naphthoate synthase, EC 4.1.3.36
   O-Succinylbenzoyl-CoA -> CoA + 1,4-Dihydroxy-2-naphthoate  (cytosol)
   Genes: g.207074.CDS.2218
   MetaNetX MNXR3857

8. 1,4-dihydroxy-2-naphthoate octaprenyltransferase (EC 2.5.1.74)
   1,4-Dihydroxy-2-naphthoate + Phytyl diphosphate <-> CO2 + Demethylphylloquinone + H+ + Diphosphate  (cytosol)
   Genes: g.207074.CDS.1485
   MetaNetX MNXR74896

9. 1,4-dihydroxy-2-naphthoate octaprenyltransferase, EC 2.5.1.74
   1,4-Dihydroxy-2-naphthoate + H+ + all-trans-Octaprenyl diphosphate -> 2-Demethylmenaquinol 8 + CO2 + Diphosphate  (cytosol)
   Genes: g.207074.CDS.1485
   MetaNetX MNXR55224

Genes: g.207074.CDS.2433, g.207074.CDS.2528, g.207074.CDS.1485, g.207074.CDS.2836, g.207074.CDS.2218, g.207074.CDS.2765, g.207074.CDS.2456, g.207074.CDS.2926